# RNA biosynthesis > RNA polymerase II-dependent transcription > transcription initiation > TFIIh basal transcription factor complex

Organism: Ceratophyllum demersum
Source: MapMan bin assignment (PLAZA 5.0)

RNA biosynthesis > RNA polymerase II-dependent transcription > transcription initiation > TFIIh basal transcription factor complex > core module (9):
- CDE01G0218
- CDE04G2581
- CDE04G2680
- CDE06G0365
- CDE06G0499
- CDE07G1690
- CDE11G0364
- CDE12G0551
- CDE12G0607

RNA biosynthesis > RNA polymerase II-dependent transcription > transcription initiation > TFIIh basal transcription factor complex > CAK kinase module (5):
- CDE02G2562
- CDE05G1124
- CDE06G1965
- CDE10G0931
- CDE11G0389

Identifier: 15.3.3.5
Parent bin: RNA biosynthesis > RNA polymerase II-dependent transcription > transcription initiation
Child terms with annotated genes: RNA biosynthesis > RNA polymerase II-dependent transcription > transcription initiation > TFIIh basal transcription factor complex > core module (9); RNA biosynthesis > RNA polymerase II-dependent transcription > transcription initiation > TFIIh basal transcription factor complex > CAK kinase module (5)
